# Nitrotoluene degradation - Qipengyuania profunda
KEGG pathway qpr00633
Organism: Qipengyuania profunda (Prokaryotes > Bacteria > Alphaproteobacteria > Qipengyuania)
Derived from the reference map by orthology, which does not show that the pathway is active here.
Only part of this genome's gene assignments is listed here.
Class: Metabolism > Xenobiotics biodegradation and metabolism

Reactions
  Trinitrotoluene => 4-Hydroxylamino-2,6-dinitrotoluene. Trinitrotoluene + 2 NADPH + 2 H+ <=> 4-Hydroxylamino-2,6-dinitrotoluene + 2 NADP+ + H2O (R08014, EC 1.-.-.-). Catalysed by nitroreductase / dihydropteridine reductase: nfsB (SD421_12230).
  Trinitrotoluene => 4-Hydroxylamino-2,6-dinitrotoluene. Trinitrotoluene + 2 NADH + 2 H+ <=> 4-Hydroxylamino-2,6-dinitrotoluene + 2 NAD+ + H2O (R08017, EC 1.-.-.-). Catalysed by nitroreductase / dihydropteridine reductase: nfsB.
  Trinitrotoluene => 2-Hydroxylamino-4,6-dinitrotoluene. Trinitrotoluene + 2 NADH + 2 H+ <=> 2-Hydroxylamino-4,6-dinitrotoluene + 2 NAD+ + H2O (R08042, EC 1.-.-.-). Catalysed by nitroreductase / dihydropteridine reductase: nfsB.
